Pathway: Folate biosynthesis - Achromobacter seleniivolatilans
KEGG pathway asel00790
Organism: Achromobacter seleniivolatilans (Prokaryotes > Bacteria > Betaproteobacteria > Achromobacter)
Genes are placed on KEGG's reference pathway by orthology. The organism may not use every step.
Class: Metabolism > Metabolism of cofactors and vitamins

[PreQ1 biosynthesis, GTP => 7-Aminomethyl-7-deazaguanine (module M00988, complete in this genome)]
(1) GTP => Formamidopyrimidine nucleoside triphosphate. GTP + H2O <=> Formamidopyrimidine nucleoside triphosphate (R00428, EC 3.5.4.16). Catalysed by GTP cyclohydrolase IA: folE (RAS12_09070); GTP cyclohydrolase IB: folE2 (RAS12_14045).
(2) Formamidopyrimidine nucleoside triphosphate => 2,5-Diaminopyrimidine nucleoside triphosphate. Formamidopyrimidine nucleoside triphosphate + H2O <=> 2,5-Diaminopyrimidine nucleoside triphosphate + Formate (R05046, EC 3.5.4.16). Catalysed by GTP cyclohydrolase IA: folE; GTP cyclohydrolase IB: folE2.
(3) 2,5-Diaminopyrimidine nucleoside triphosphate <=> 2,5-Diamino-6-(5'-triphosphoryl-3',4'-trihydroxy-2'-oxopentyl)-amino-4-oxopyrimidine (R05048, EC 3.5.4.16). Catalysed by GTP cyclohydrolase IA: folE; GTP cyclohydrolase IB: folE2.
(4) 2,5-Diamino-6-(5'-triphosphoryl-3',4'-trihydroxy-2'-oxopentyl)-amino-4-oxopyrimidine => 7,8-Dihydroneopterin 3'-triphosphate. 7,8-Dihydroneopterin 3'-triphosphate + H2O <=> 2,5-Diamino-6-(5'-triphosphoryl-3',4'-trihydroxy-2'-oxopentyl)-amino-4-oxopyrimidine (R04639, EC 3.5.4.16). Catalysed by GTP cyclohydrolase IA: folE; GTP cyclohydrolase IB: folE2.
(5) 7,8-Dihydroneopterin 3'-triphosphate => 6-Carboxy-5,6,7,8-tetrahydropterin. 7,8-Dihydroneopterin 3'-triphosphate + H2O <=> 6-Carboxy-5,6,7,8-tetrahydropterin + Acetaldehyde + Triphosphate (R09959, EC 4.1.2.50). Catalysed by 6-pyruvoyltetrahydropterin/6-carboxytetrahydropterin synthase: queD (RAS12_05345).
(6) 6-Carboxy-5,6,7,8-tetrahydropterin => 7-Carboxy-7-carbaguanine. 6-Carboxy-5,6,7,8-tetrahydropterin <=> 7-Carboxy-7-carbaguanine + Ammonia (R10002, EC 4.3.99.3). Catalysed by 7-carboxy-7-deazaguanine synthase: queE (RAS12_05350).
(7) 7-Carboxy-7-carbaguanine => 7-Cyano-7-carbaguanine. 2 ATP + Ammonia + 7-Carboxy-7-carbaguanine <=> 2 AMP + 2 Diphosphate + 7-Cyano-7-carbaguanine (R09978, EC 6.3.4.20). Catalysed by 7-cyano-7-deazaguanine synthase: queC (RAS12_25045).
(8) 7-Cyano-7-carbaguanine => 7-Aminomethyl-7-carbaguanine. 7-Aminomethyl-7-carbaguanine + 2 NADP+ <=> 7-Cyano-7-carbaguanine + 2 NADPH + 2 H+ (R07605, EC 1.7.1.13). Catalysed by 7-cyano-7-deazaguanine reductase: queF (RAS12_01835).

[Molybdenum cofactor biosynthesis, GTP => molybdenum cofactor (module M00880, complete in this genome)]
(1) GTP => (8S)-3',8-Cyclo-7,8-dihydroguanosine 5'-triphosphate. GTP + S-Adenosyl-L-methionine + Reduced acceptor <=> (8S)-3',8-Cyclo-7,8-dihydroguanosine 5'-triphosphate + 5'-Deoxyadenosine + L-Methionine + Acceptor (R09394, EC 4.1.99.22). Catalysed by GTP 3',8-cyclase: moaA (RAS12_08715), moaA (RAS12_28505).
(2) (8S)-3',8-Cyclo-7,8-dihydroguanosine 5'-triphosphate => Precursor Z. (8S)-3',8-Cyclo-7,8-dihydroguanosine 5'-triphosphate + H2O <=> Precursor Z + Diphosphate (R11372, EC 4.6.1.17). Catalysed by cyclic pyranopterin monophosphate synthase: moaC (RAS12_28535).
(3) Precursor Z => Molybdopterin. Precursor Z + 2 Thiocarboxy-[sulfur-carrier protein] <=> Molybdopterin + 2 Sulfur-carrier protein (R09395, EC 2.8.1.12). Catalysed by molybdopterin synthase catalytic subunit: RAS12_28525.
(4) Molybdopterin => Adenylated molybdopterin. ATP + Molybdopterin <=> Diphosphate + Adenylated molybdopterin (R09726, EC 2.7.7.75). Catalysed by molybdopterin adenylyltransferase: moaB (RAS12_28520); molybdopterin adenylyltransferase: mog (RAS12_28870).
(5) Adenylated molybdopterin => Molybdoenzyme molybdenum cofactor. Adenylated molybdopterin + Molybdate <=> Molybdoenzyme molybdenum cofactor + AMP + H2O (R09735, EC 2.10.1.1). Catalysed by molybdopterin molybdotransferase: RAS12_28515.

[Tetrahydrofolate biosynthesis, GTP => THF (module M00126, partly present)]
(1) GTP => Formamidopyrimidine nucleoside triphosphate. Reaction R00428 (folE, folE2), as in step 1 of module M00988.
(2) Formamidopyrimidine nucleoside triphosphate => 2,5-Diaminopyrimidine nucleoside triphosphate. Reaction R05046 (folE, folE2), as in step 2 of module M00988.
(3) 2,5-Diaminopyrimidine nucleoside triphosphate => 2,5-Diamino-6-(5'-triphosphoryl-3',4'-trihydroxy-2'-oxopentyl)-amino-4-oxopyrimidine. Reaction R05048 (folE, folE2), as in step 3 of module M00988.
(4) 2,5-Diamino-6-(5'-triphosphoryl-3',4'-trihydroxy-2'-oxopentyl)-amino-4-oxopyrimidine => 7,8-Dihydroneopterin 3'-triphosphate. Reaction R04639 (folE, folE2), as in step 4 of module M00988.
(5) 7,8-Dihydroneopterin 3'-triphosphate => Dihydroneopterin phosphate. Reaction R04638. No gene is listed for this step.
(6) Dihydroneopterin phosphate => 7,8-Dihydroneopterin. Reaction R04621. No gene is listed for this step.
(7) 7,8-Dihydroneopterin => 6-(Hydroxymethyl)-7,8-dihydropterin. 7,8-Dihydroneopterin <=> Glycolaldehyde + 6-(Hydroxymethyl)-7,8-dihydropterin (R03504, EC 4.1.2.25). Catalysed by 7,8-dihydroneopterin aldolase/epimerase/oxygenase: folB (RAS12_23845).
(8) 6-(Hydroxymethyl)-7,8-dihydropterin => 6-Hydroxymethyl-7,8-dihydropterin diphosphate. ATP + 6-(Hydroxymethyl)-7,8-dihydropterin <=> AMP + 6-Hydroxymethyl-7,8-dihydropterin diphosphate (R03503, EC 2.7.6.3). Catalysed by 2-amino-4-hydroxy-6-hydroxymethyldihydropteridine diphosphokinase: RAS12_17545.
(9) From the product of step 7: 6-(Hydroxymethyl)-7,8-dihydropterin => Dihydropteroate. 6-(Hydroxymethyl)-7,8-dihydropterin + 4-Aminobenzoate <=> Dihydropteroate + H2O (R03066, EC 2.5.1.15). Catalysed by dihydropteroate synthase: folP (RAS12_29465).
(10) From the product of step 8: 6-Hydroxymethyl-7,8-dihydropterin diphosphate => Dihydropteroate. 6-Hydroxymethyl-7,8-dihydropterin diphosphate + 4-Aminobenzoate <=> Diphosphate + Dihydropteroate (R03067, EC 2.5.1.15). Catalysed by dihydropteroate synthase: folP.
(11) Dihydropteroate => Dihydrofolate. ATP + Dihydropteroate + L-Glutamate <=> ADP + Orthophosphate + Dihydrofolate (R02237, EC 6.3.2.12, 6.3.2.17). Catalysed by dihydrofolate synthase / folylpolyglutamate synthase: folC (RAS12_09465).
(12) Dihydrofolate <=> Tetrahydrofolate. Tetrahydrofolate + NAD+ <=> Dihydrofolate + NADH + H+ (R00936, EC 1.5.1.3). Catalysed by dihydrofolate reductase: RAS12_26350. Alternatively: Tetrahydrofolate + NADP+ <=> Dihydrofolate + NADPH + H+ (R00939, EC 1.5.1.3). Catalysed by dihydrofolate reductase: RAS12_26350.

[Further reactions]
  GTP => 2,5-Diamino-6-(5-phospho-D-ribosylamino)pyrimidin-4(3H)-one. GTP + 4 H2O <=> Formate + 2,5-Diamino-6-(5-phospho-D-ribosylamino)pyrimidin-4(3H)-one + 2 Orthophosphate (R00425, EC 3.5.4.25). Catalysed by 3,4-dihydroxy 2-butanone 4-phosphate synthase / GTP cyclohydrolase II: ribBA (RAS12_26655).
  7,8-Dihydroneopterin 3'-triphosphate => 6-Pyruvoyltetrahydropterin. 7,8-Dihydroneopterin 3'-triphosphate <=> 6-Pyruvoyltetrahydropterin + Triphosphate (R04286, EC 4.2.3.12). Catalysed by 6-pyruvoyltetrahydropterin/6-carboxytetrahydropterin synthase: queD.
  7,8-Dihydroneopterin => 7,8-Dihydroxanthopterin. 7,8-Dihydroneopterin + Oxygen <=> 7,8-Dihydroxanthopterin + Formate + Glycolaldehyde (R11037, EC 1.13.11.81). Catalysed by 7,8-dihydroneopterin aldolase/epimerase/oxygenase: folB.
  7,8-Dihydroneopterin <=> 7,8-Dihydromonapterin (R11073, EC 5.1.99.8). Catalysed by 7,8-dihydroneopterin aldolase/epimerase/oxygenase: folB.
  Dihydrofolate <=> Folate. Dihydrofolate + NAD+ <=> Folate + NADH + H+ (R02235, EC 1.5.1.3). Catalysed by dihydrofolate reductase: RAS12_26350.
  Folate => Tetrahydrofolate. Tetrahydrofolate + 2 NAD+ <=> Folate + 2 NADH + 2 H+ (R00937, EC 1.5.1.3). Catalysed by dihydrofolate reductase: RAS12_26350.
  Tetrahydrofolate <=> THF-L-glutamate. ATP + Tetrahydrofolate + L-Glutamate <=> ADP + Orthophosphate + THF-L-glutamate (R00942, EC 6.3.2.17). Catalysed by dihydrofolate synthase / folylpolyglutamate synthase: folC.
  Folate => Tetrahydrofolate. Tetrahydrofolate + 2 NADP+ <=> Folate + 2 NADPH + 2 H+ (R00940, EC 1.5.1.3). Catalysed by dihydrofolate reductase: RAS12_26350.
  Dihydrofolate <=> Folate. Dihydrofolate + NADP+ <=> Folate + NADPH + H+ (R02236, EC 1.5.1.3). Catalysed by dihydrofolate reductase: RAS12_26350.
  4a-Hydroxytetrahydrobiopterin => Dihydrobiopterin. 4a-Hydroxytetrahydrobiopterin <=> Dihydrobiopterin + H2O (R04734, EC 4.2.1.96). Catalysed by 4a-hydroxytetrahydrobiopterin dehydratase: RAS12_17775.
  7,8-Dihydrobiopterin => Tetrahydrobiopterin. Tetrahydrobiopterin + NADP+ <=> 7,8-Dihydrobiopterin + NADPH + H+ (R11765, EC 1.5.1.3). Catalysed by dihydrofolate reductase: RAS12_26350.
  Molybdoenzyme molybdenum cofactor => Guanylyl molybdenum cofactor. Molybdoenzyme molybdenum cofactor + GTP <=> Guanylyl molybdenum cofactor + Diphosphate (R11581, EC 2.7.7.77). Catalysed by molybdenum cofactor guanylyltransferase: mobA (RAS12_28510).
  Chorismate => 4-Amino-4-deoxychorismate. Chorismate + L-Glutamine <=> 4-Amino-4-deoxychorismate + L-Glutamate (R01716, EC 2.6.1.85). Catalysed by para-aminobenzoate synthetase component I: RAS12_17370.
  4-Amino-4-deoxychorismate => 4-Aminobenzoate. 4-Amino-4-deoxychorismate <=> 4-Aminobenzoate + Pyruvate (R05553, EC 4.1.3.38). Catalysed by 4-amino-4-deoxychorismate lyase: RAS12_17375.
  THF-polyglutamate <=> THF-polyglutamate. ATP + THF-polyglutamate(n) + L-Glutamate <=> ADP + Orthophosphate + THF-polyglutamate(n+1) (R04241, EC 6.3.2.17). Catalysed by dihydrofolate synthase / folylpolyglutamate synthase: folC.

[Modules complete in this genome]
  Molybdenum cofactor biosynthesis, GTP => molybdenum cofactor (M00880)
  PreQ1 biosynthesis, GTP => 7-Aminomethyl-7-deazaguanine (M00988)
